L-methionine biosynthesis via de novo pathway in Phytomonospora endophytica

Class: Amino-acid biosynthesis. Proteins placed by automatic annotation (unreviewed entries).

Sub-pathway: L-homoserine from L-aspartate
Step 1 of 3: aspartate kinase (EC 2.7.2.4). Genes: HNR73_003156 (A0A841FRX3)
  L-aspartate + ATP = 4-phospho-L-aspartate + ADP [RHEA:23776]
Step 2 of 3: aspartate-semialdehyde dehydrogenase (EC 1.2.1.11). Genes: asd (HNR73_003157, A0A841FTJ4)
  L-aspartate 4-semialdehyde + phosphate + NADP(+) = 4-phospho-L-aspartate + NADPH + H(+) [RHEA:24284]
Step 3 of 3: homoserine dehydrogenase (EC 1.1.1.3). Genes: HNR73_006123 (A0A841FTY2)
  L-homoserine + NAD(+) = L-aspartate 4-semialdehyde + NADH + H(+) [RHEA:15757]
  L-homoserine + NADP(+) = L-aspartate 4-semialdehyde + NADPH + H(+) [RHEA:15761]

Sub-pathway: L-methionine from L-homocysteine (MetH route)
Step 1 of 1: methionine synthase (EC 2.1.1.13). Genes: HNR73_003597 (A0A841FLD3)
  (6S)-5-methyl-5,6,7,8-tetrahydrofolate + L-homocysteine = (6S)-5,6,7,8-tetrahydrofolate + L-methionine [RHEA:11172]
